Organism: Aquimixticola soesokkakensis. Proteins placed by automatic annotation (unreviewed entries).

Sub-pathway: D-glyceraldehyde 3-phosphate and glycerone phosphate from D-glucose
Step 2 of 4: glucose-6-phosphate isomerase (EC 5.3.1.9). Genes: pgi (AQS8620_01650, A0A1Y5SJY4)
  alpha-D-glucose 6-phosphate = beta-D-fructose 6-phosphate [RHEA:11816]

Sub-pathway: D-glyceraldehyde 3-phosphate from glycerone phosphate
Step 1 of 1: triose-phosphate isomerase (EC 5.3.1.1). Genes: tpiA_1 (AQS8620_01767, A0A1Y5SMJ3), tpiA_2 (AQS8620_02847, A0A1Y5TF78)
  D-glyceraldehyde 3-phosphate = dihydroxyacetone phosphate [RHEA:18585]

Sub-pathway: pyruvate from D-glyceraldehyde 3-phosphate
Step 2 of 5: phosphoglycerate kinase (EC 2.7.2.3). Genes: pgk (AQS8620_01906, A0A1Y5SVL0)
  (2R)-3-phosphoglycerate + ATP = (2R)-3-phospho-glyceroyl phosphate + ADP [RHEA:14801]
Step 3 of 5: phosphoglycerate mutase (2,3-diphosphoglycerate-dependent) (EC 5.4.2.11); phosphoglycerate mutase (2,3-diphosphoglycerate-independent) (EC 5.4.2.12). Genes: gpmI (AQS8620_00219, A0A1Y5RCI2)
  (2R)-2-phosphoglycerate = (2R)-3-phosphoglycerate [RHEA:15901]
Step 4 of 5: phosphopyruvate hydratase (EC 4.2.1.11). Genes: eno (AQS8620_01911, A0A1Y5SR29)
  (2R)-2-phosphoglycerate = phosphoenolpyruvate + H2O [RHEA:10164]
Step 5 of 5: pyruvate kinase (EC 2.7.1.40). Genes: ttuE (AQS8620_02054, A0A1Y5SUP5)
  pyruvate + ATP = phosphoenolpyruvate + ADP + H(+) [RHEA:18157]

Not placed at a step:
Other members. Genes: fda (AQS8620_01905, A0A1Y5SST4)

Pathway: glycolysis (carbohydrate degradation) in Aquimixticola soesokkakensis.
